Organism: Mesorhizobium denitrificans. Proteins placed by automatic annotation (unreviewed entries).

Sub-pathway: glutaryl-CoA from L-lysine
Step 6 of 6: dihydrolipoyllysine-residue succinyltransferase (EC 2.3.1.61). Genes: DY251_05310 (A0A371XGQ5)
  N(6)-[(R)-dihydrolipoyl]-L-lysyl-[protein] + succinyl-CoA = N(6)-[(R)-S(8)-succinyldihydrolipoyl]-L-lysyl-[protein] + CoA [RHEA:15213]

Pathway: L-lysine degradation via saccharopine pathway (amino-acid degradation) in Mesorhizobium denitrificans.
